EMBL GEMs Helicobacter typhlonius: Valine, leucine, and isoleucine metabolism
Organism: Helicobacter typhlonius
15 reactions and 10 genes.
The model file names no subsystems; reactions are grouped by the subsystem or pathway that their identifiers have in BiGG, VMH, KEGG or MetaCyc, so a group may be only a fragment of its pathway.

1. Acetolactate synthase (ACLS), EC 2.2.1.6
   H+ + 2 Pyruvate => (S)-2-Acetolactate + CO2  (cytosol)
   Genes: ilvN and BN2458_RS08065

2. Ketol-acid reductoisomerase (2,3-dihydroxy-3-methylbutanoate) (KARA1), EC 1.1.1.86
   (R)-2,3-Dihydroxy-3-methylbutanoate + NADP+ <=> (S)-2-Acetolactate + H+ + NADPH  (cytosol)
   Genes: ilvC

3. Dihydroxy-acid dehydratase (2,3-dihydroxy-3-methylbutanoate) (DHAD1), EC 4.2.1.9
   (R)-2,3-Dihydroxy-3-methylbutanoate => 3-Methyl-2-oxobutanoate + H2O  (cytosol)
   Genes: ilvD

4. 2-isopropylmalate synthase (IPPS), EC 2.3.3.13
   3-Methyl-2-oxobutanoate + Acetyl-CoA + H2O => 3-Carboxy-3-hydroxy-4-methylpentanoate + CoA + H+  (cytosol)
   Genes: BN2458_RS09515

5. 2-isopropylmalate hydratase (IPPMIb), EC 4.2.1.33
   2-Isopropylmaleate + H2O <=> 3-Carboxy-3-hydroxy-4-methylpentanoate  (cytosol)
   Genes: leuD and leuC

6. Valine transaminase (VALTA), EC 2.6.1.6
   2-Oxoglutarate + L-Valine <=> 3-Methyl-2-oxobutanoate + L-Glutamate  (cytosol)
   Genes: BN2458_RS06670

7. Isoleucine transaminase (ILETA), EC 2.6.1.42
   2-Oxoglutarate + L-Isoleucine <=> (S)-3-Methyl-2-oxopentanoate + L-Glutamate  (cytosol)
   Genes: BN2458_RS06670

8. Leucine transaminase (irreversible) (LEUTAi), EC 2.6.1.67
   4-Methyl-2-oxopentanoate + L-Glutamate => 2-Oxoglutarate + L-Leucine  (cytosol)
   Genes: BN2458_RS06670

9. 3-isopropylmalate dehydrogenase (IPMD), EC 1.1.1.85
   3-Carboxy-2-hydroxy-4-methylpentanoate + NAD+ => 3-Carboxy-4-methyl-2-oxopentanoate + H+ + NADH  (cytosol)
   Genes: leuB

10. 2-Oxo-4-methyl-3-carboxypentanoate decarboxylation (OMCDC), EC 1.1.1.85
   3-Carboxy-4-methyl-2-oxopentanoate + H+ => 4-Methyl-2-oxopentanoate + CO2  (cytosol)
   Genes: none (spontaneous)

11. 3-isopropylmalate dehydratase (IPPMIa), EC 4.2.1.33
   3-Carboxy-2-hydroxy-4-methylpentanoate <=> 2-Isopropylmaleate + H2O  (cytosol)
   Genes: leuD and leuC

12. L-threonine deaminase (THRD_L), EC 4.3.1.19
   L-Threonine => 2-Oxobutanoate + Ammonium  (cytosol)
   Genes: ilvA

13. 2-aceto-2-hydroxybutanoate synthase (ACHBS), EC 2.2.1.6
   2-Oxobutanoate + H+ + Pyruvate => (S)-2-Aceto-2-hydroxybutanoate + CO2  (cytosol)
   Genes: ilvN and BN2458_RS08065

14. Ketol-acid reductoisomerase (2-Acetolactate) (KARA2), EC 1.1.1.86
   (S)-2-Aceto-2-hydroxybutanoate + H+ + NADPH <=> (R)-2,3-Dihydroxy-3-methylpentanoate + NADP+  (cytosol)
   Genes: ilvC

15. Dihydroxy-acid dehydratase (2,3-dihydroxy-3-methylpentanoate) (DHAD2), EC 4.2.1.9
   (R)-2,3-Dihydroxy-3-methylpentanoate => (S)-3-Methyl-2-oxopentanoate + H2O  (cytosol)
   Genes: ilvD

Genes: ilvN, BN2458_RS08065, ilvD, BN2458_RS06670, leuB, leuD, leuC, BN2458_RS09515, ilvC, ilvA